Transport, Outer Membrane in Desulfovibrio alaskensis G20
Subsystem of EMBL GEMs Desulfovibrio alaskensis G20, a genome-scale metabolic model of Desulfovibrio alaskensis G20. It holds 15 reactions and 9 genes.
The model file names no subsystems; reactions are grouped by the subsystem or pathway that their identifiers have in BiGG, VMH, KEGG or MetaCyc, so a group may be only a fragment of its pathway.

- 3-Methylbutanoic acid [extracellular space] ⇌ 3-Methylbutanoic acid [periplasm]. 3-methylbutanoic acid transport via diffusion (extracellular to periplasm), encoded by WP_011367632.1 or WP_011369306.1.
- Arsenate [extracellular space] ⇌ Arsenate [periplasm]. Arsenate transporter (extracellular to periplasm), encoded by WP_011367632.1 or WP_011369306.1.
- Choline sulfate [extracellular space] ⇌ Choline sulfate [periplasm]. CHOLS LPAREN ex RPAREN, no gene assigned.
- Fe-enterobactin [extracellular space] + H+ [periplasm] → H+ [cytosol] + Fe-enterobactin [periplasm]. Fe-enterobactin transport via ton system (extracellular), no gene assigned.
- Guanine [extracellular space] ⇌ Guanine [periplasm]. Guanine transport via diffusion (extracellular to periplasm), encoded by WP_011367632.1 or WP_011369306.1.
- 4-Hydroxyphenylacetate [extracellular space] ⇌ 4-Hydroxyphenylacetate [periplasm]. 4-hydroxyphenylacetate transport via diffusion (extracellular to periplasm), no gene assigned.
- KDO(2)-lipid IV(A) [periplasm] → KDO(2)-lipid IV(A) [extracellular space]. KDO(2)-lipid IV A transport via vector (periplasm to extracellular), no gene assigned.
- Nitrogen [extracellular space] ⇌ Nitrogen [periplasm]. Nitrogen exchange, diffusion (extra-organism to periplasm), encoded by WP_011367632.1 or WP_011369306.1.
- 1-Propanol [extracellular space] ⇌ 1-Propanol [periplasm]. Propanol transport via diffusion (extracellular to periplasm), encoded by WP_011367632.1 or WP_011369306.1.
- H+ [periplasm] + Salmochelin-S4-Fe-III [extracellular space] → H+ [cytosol] + Salmochelin-S4-Fe-III [periplasm]. Salmochelin S4 Fe III transport via ton system extracellular, encoded by WP_011367555.1 and WP_011368052.1 and WP_011369302.1 and WP_011369303.1.
- Toluene [extracellular space] ⇌ Toluene [periplasm]. Toluene  outer membrane porin transport, encoded by WP_011367632.1 or WP_011369306.1.
- Novobiocin [extracellular space] ⇌ Novobiocin [periplasm]. Novobiocin transport via diffusion (extracellular to periplasm), spontaneous (no gene).
- H+ [periplasm] + Novobiocin [periplasm] → H+ [cytosol] + Novobiocin [extracellular space]. Novobiocin transport via TolC system, encoded by WP_011366537.1 and WP_027181443.1 and WP_081428057.1.
- Rifampin [extracellular space] ⇌ Rifampin [periplasm]. Rifampin transport via diffusion (extracellular to periplasm), spontaneous (no gene).
- H+ [periplasm] + Rifampin [periplasm] → H+ [cytosol] + Rifampin [extracellular space]. Rifampin transport via TolC system, encoded by WP_011366537.1 and WP_027181443.1 and WP_081428057.1.

Genes: WP_011367632.1, WP_011369306.1, WP_011366537.1, WP_027181443.1, WP_081428057.1, WP_011367555.1, WP_011368052.1, WP_011369302.1, WP_011369303.1